A KEGG organism pathway
Organism: Crinalium epipsammum (Prokaryotes > Bacteria > Cyanobacteriota > Crinalium)
Derived from the reference map by orthology, which does not show that the pathway is active here.

Reactions
Dolichyl phosphate D-mannose + [Protein]-L-serine <=> Dolichyl phosphate + G13027 (R07620, EC 2.4.1.109). Catalysed by dolichyl-phosphate-mannose-protein mannosyltransferase: Cri9333_4621.
UDP-N-acetyl-D-glucosamine + [Protein]-L-serine <=> UDP + G12573 (R09304, EC 2.4.1.255). Catalysed by protein O-GlcNAc transferase: Cri9333_3390, Cri9333_3391, Cri9333_3392, Cri9333_3393.

Name of this pathway: Other types of O-glycan biosynthesis - Crinalium epipsammum
KEGG pathway cep00514
Class: Metabolism > Glycan biosynthesis and metabolism
